CDP-diacylglycerol biosynthesis in Helicobacter brantae

Class: Phospholipid metabolism. Proteins placed by automatic annotation (unreviewed entries).

Sub-pathway: CDP-diacylglycerol from sn-glycerol 3-phosphate
Step 2 of 3: 1-acylglycerol-3-phosphate O-acyltransferase (EC 2.3.1.51). Genes: CQA58_00740 (A0A3D8J5I9)
  a 1-acyl-sn-glycero-3-phosphate + an acyl-CoA = a 1,2-diacyl-sn-glycero-3-phosphate + CoA [RHEA:19709]
Step 3 of 3: phosphatidate cytidylyltransferase (EC 2.7.7.41). Genes: CQA58_03740 (A0A3D8J046)
  a 1,2-diacyl-sn-glycero-3-phosphate + CTP + H(+) = a CDP-1,2-diacyl-sn-glycerol + diphosphate [RHEA:16229]
